EMBL GEMs Provencibacterium massiliense Marseille P2780: Histidine metabolism
Organism: Provencibacterium massiliense Marseille P2780
10 reactions and 13 genes.
The model file names no subsystems; reactions are grouped by the subsystem or pathway that their identifiers have in BiGG, VMH, KEGG or MetaCyc, so a group may be only a fragment of its pathway.

reaction | equation | compartment | EC | gene rule | PMID
Phosphoribosylpyrophosphate synthetase | ATP + Alpha-D-Ribose 5-phosphate <=> AMP + H+ + 5-Phospho-alpha-D-ribose 1-diphosphate | cytosol | 2.7.6.1 | WP_079698219.1 | -
ATP phosphoribosyltransferase | ATP + 5-Phospho-alpha-D-ribose 1-diphosphate => Diphosphate + 1-(5-Phosphoribosyl)-ATP | cytosol | 2.4.2.17 | WP_079700474.1 | -
Phosphoribosyl-ATP pyrophosphatase | H2O + 1-(5-Phosphoribosyl)-ATP => H+ + Diphosphate + 1-(5-Phosphoribosyl)-AMP | cytosol | 3.6.1.31 | WP_079699774.1 or WP_079700473.1 | -
Phosphoribosyl-AMP cyclohydrolase | H2O + 1-(5-Phosphoribosyl)-AMP => 1-(5-Phosphoribosyl)-5-[(5-phosphoribosylamino)methylideneamino]imidazole-4-carboxamide | cytosol | 3.5.4.19 | WP_079700473.1 | -
1-(5-phosphoribosyl)-5-[(5-phosphoribosylamino)methylideneamino)imidazole-4-carboxamide isomerase | 1-(5-Phosphoribosyl)-5-[(5-phosphoribosylamino)methylideneamino]imidazole-4-carboxamide <=> 5-[(5-phospho-1-deoxyribulos-1-ylamino)methylideneamino]-1-(5-phosphoribosyl)imidazole-4-carboxamide | cytosol | 5.3.1.16 | WP_079699776.1 | -
Imidazole-glycerol-3-phosphate synthase | L-Glutamine + 5-[(5-phospho-1-deoxyribulos-1-ylamino)methylideneamino]-1-(5-phosphoribosyl)imidazole-4-carboxamide => 5-Amino-1-(5-Phospho-D-ribosyl)imidazole-4-carboxamide + D-erythro-1-(Imidazol-4-yl)glycerol 3-phosphate + L-Glutamate + H+ | cytosol | 4.1.3.- | WP_079699775.1 and WP_079699777.1 | -
Imidazoleglycerol-phosphate dehydratase | D-erythro-1-(Imidazol-4-yl)glycerol 3-phosphate => H2O + 3-(Imidazol-4-yl)-2-oxopropyl phosphate | cytosol | 4.2.1.19 | WP_079699778.1 | -
Histidinol-phosphate transaminase | L-Glutamate + 3-(Imidazol-4-yl)-2-oxopropyl phosphate => 2-Oxoglutarate + L-Histidinol phosphate | cytosol | 2.6.1.9 | WP_079699779.1 or WP_079700157.1 | -
Histidinol-phosphatase | H2O + L-Histidinol phosphate => L-Histidinol + Phosphate | cytosol | 3.1.3.15 | WP_079698264.1 or WP_079698530.1 or WP_079699778.1 | -
Histidinol dehydrogenase | H2O + L-Histidinol + 2 Nicotinamide adenine dinucleotide => 3 H+ + L-Histidine + 2 Nicotinamide adenine dinucleotide - reduced | cytosol | 1.1.1.23 | WP_079699780.1 | -